# Inositol phosphate metabolism - Singulisphaera photorubra
KEGG pathway sing00562
Organism: Singulisphaera photorubra (Prokaryotes > Bacteria > Planctomycetota > Singulisphaera)
Genes are placed on KEGG's reference pathway by orthology. The organism may not use every step.
Only part of this genome's gene assignments is listed here.
Class: Metabolism > Carbohydrate metabolism

[Reactions]
1-Phosphatidyl-D-myo-inositol => Inositol 1-phosphate. 1-Phosphatidyl-D-myo-inositol + H2O <=> Inositol 1-phosphate + 1,2-Diacyl-sn-glycerol (R03332, EC 3.1.4.3). Catalysed by phospholipase C: V5E97_00370.
3-Oxopropanoate => Acetyl-CoA. 3-Oxopropanoate + CoA + NAD+ <=> Acetyl-CoA + CO2 + NADH + H+ (R00705, EC 1.2.1.18, 1.2.1.27). Catalysed by malonate-semialdehyde dehydrogenase (acetylating) / methylmalonate-semialdehyde dehydrogenase: mmsA (V5E97_24490).
3-Oxopropanoate => Acetyl-CoA. 3-Oxopropanoate + CoA + NADP+ <=> Acetyl-CoA + CO2 + NADPH + H+ (R00706, EC 1.2.1.18). Catalysed by malonate-semialdehyde dehydrogenase (acetylating) / methylmalonate-semialdehyde dehydrogenase: mmsA.
Glycerone phosphate => D-Glyceraldehyde 3-phosphate. D-Glyceraldehyde 3-phosphate <=> Glycerone phosphate (R01015, EC 5.3.1.1). Catalysed by triosephosphate isomerase (TIM): tpiA (V5E97_37955).
5-Dehydro-L-gluconate <=> D-Tagaturonate (R11772, EC 5.1.-.-). Catalysed by 5-keto-L-gluconate epimerase: V5E97_30625, V5E97_31540.
